Organism: Miscanthus sinensis
Source: MapMan bin assignment (PLAZA 5.0)

Genes assigned to this bin (6):
Misin19G226400, Misin11G162000, Misin12G064900, Misin18G262400, Misin10G137300, Misin05G037100

MapMan bin: RNA processing > ribonuclease activities > RNA-dependent RNase P complex > component RPP14/POP5
Identifier: 16.6.3.5
Parent bin: RNA processing > ribonuclease activities > RNA-dependent RNase P complex
